Enterobactin biosynthesis in Pseudomonas simiae

Class: Siderophore biosynthesis. Proteins placed by automatic annotation (unreviewed entries).

Member. Genes: PS417_21525 (A0A1N7UAU0)
  apo-[peptidyl-carrier protein] + CoA = holo-[peptidyl-carrier protein] + adenosine 3',5'-bisphosphate + H(+) [RHEA:46228]
  apo-[aryl-carrier protein] + CoA = holo-[aryl-carrier protein] + adenosine 3',5'-bisphosphate + H(+) [RHEA:48404]
